# Linoleic acid metabolism - Syngnathus scovelli (Gulf pipefish)
KEGG pathway sscv00591
Organism: Syngnathus scovelli (Gulf pipefish) (Eukaryotes > Animals > Fishes > other Teleostei)
Genes are placed on KEGG's reference pathway by orthology. The organism may not use every step.
Class: Metabolism > Lipid metabolism

## Reactions
* Phosphatidylcholine => Linoleate. Phosphatidylcholine + H2O <=> 1-Acyl-sn-glycero-3-phosphocholine + Linoleate (R07064, EC 3.1.1.4). Catalysed by secretory phospholipase A2: pla2g1b (125965796), pla2g12a (125969048), pla2g10 (125984028), 125969511, pla2g12b (125978361), 125979655; phospholipase B1, membrane-associated: si:dkey-177p2.18 (125990433), 125990671, plb1 (125980979); cytosolic phospholipase A2: pla2g4ab (125968865), 125978485; calcium-independent phospholipase A2: pla2g6 (125968947); HRAS-like suppressor 3: 125984616, plaat1l (125988479).
* Linoleate => 9(10)-EpOME. Linoleate + Oxygen + NADPH + H+ <=> 9(10)-EpOME + NADP+ + H2O (R07055, EC 1.14.14.1). Catalysed by cytochrome P450 family 3 subfamily A: 125978516, cyp3a65 (125988913).
* Linoleate => 12(13)-EpOME. Linoleate + Oxygen + NADPH + H+ <=> 12(13)-EpOME + NADP+ + H2O (R07056, EC 1.14.14.1). Catalysed by cytochrome P450 family 3 subfamily A: 125978516, cyp3a65.

## Compounds on the reference map, across all species
Phosphatidylcholine; Arachidonate; Linoleate; Dihomo-gamma-linolenate; Rumenic acid; (9Z,11E)-(13S)-13-Hydroperoxyoctadeca-9,11-dienoic acid; (6Z,9Z,12Z)-Octadecatrienoic acid; Crepenynate; (9Z,12Z)-(11S)-11-Hydroperoxyoctadeca-9,12-dienoic acid; (7S,8S)-DiHODE; 13(S)-HODE; 13-OxoODE; 9-OxoODE; 9(S)-HODE; 9(10)-EpOME; 12(13)-EpOME; 9(S)-HPODE; 9,10-DHOME; 12,13-DHOME; 8(R)-HPODE; 12,13-Epoxy-9-hydroxy-10-octadecenoate; 9,12,13-TriHOME; 9,10-Epoxy-13-hydroxy-11-octadecenoate; 9,10,13-TriHOME; 9,10-12,13-Diepoxyoctadecanoate; 9,10-Dihydroxy-12,13-epoxyoctadecanoate; (8E,10R,12Z)-10-Hydroperoxy-8,12-octadecadienoate; 5S,8R-DiHODE; (9Z,11E)-12-[(1E)-Hex-1-en-1-yloxy]dodeca-9,11-dienoic acid

## Related pathways
* Arachidonic acid metabolism
